Organism: Methyloceanibacter superfactus. Proteins placed by automatic annotation (unreviewed entries).

Sub-pathway: thiamine phosphate from 4-amino-2-methyl-5-diphosphomethylpyrimidine and 4-methyl-5-(2-phosphoethyl)-thiazole
Step 1 of 1: thiamine phosphate synthase (EC 2.5.1.3). Genes: thiE (AUC69_09535, A0A1E3VXU7)
  2-[(2R,5Z)-2-carboxy-4-methylthiazol-5(2H)-ylidene]ethyl phosphate + 4-amino-2-methyl-5-(diphosphooxymethyl)pyrimidine + 2 H(+) = thiamine phosphate + CO2 + diphosphate [RHEA:47844]
  2-(2-carboxy-4-methylthiazol-5-yl)ethyl phosphate + 4-amino-2-methyl-5-(diphosphooxymethyl)pyrimidine + 2 H(+) = thiamine phosphate + CO2 + diphosphate [RHEA:47848]
  4-methyl-5-(2-phosphooxyethyl)-thiazole + 4-amino-2-methyl-5-(diphosphooxymethyl)pyrimidine + H(+) = thiamine phosphate + diphosphate [RHEA:22328]

Sub-pathway: thiamine diphosphate from thiamine phosphate
Step 1 of 1: thiamine-phosphate kinase (EC 2.7.4.16). Genes: thiL (AUC69_03720, A0A1E3VL35)
  thiamine phosphate + ATP = thiamine diphosphate + ADP [RHEA:15913]

Not placed at a step:
Member: thiazole synthase (EC 2.8.1.10). Genes: thiG (AUC69_09530, A0A1E3VY17)
  [ThiS sulfur-carrier protein]-C-terminal-Gly-aminoethanethioate + 2-iminoacetate + 1-deoxy-D-xylulose 5-phosphate = [ThiS sulfur-carrier protein]-C-terminal Gly-Gly + 2-[(2R,5Z)-2-carboxy-4-methylthiazol-5(2H)-ylidene]ethyl phosphate + 2 H2O + H(+) [RHEA:26297]

Pathway: thiamine diphosphate biosynthesis (cofactor biosynthesis) in Methyloceanibacter superfactus.
